(S)-allantoin degradation in Sander lucioperca

Class: Nitrogen metabolism. Proteins placed by automatic annotation (unreviewed entries).

Sub-pathway: allantoate from (S)-allantoin
Step 1 of 1: allantoinase (EC 3.5.2.5). Genes: zgc:103559 (A0A8C9Z923)
  (S)-allantoin + H2O = allantoate + H(+) [RHEA:17029]
